# Lats1
Organism: Rattus norvegicus (translated from human by orthology)
Evidence: text mining, prediction, high-throughput screens or automatic expansion of pathway diagrams; not curated as such by hand
Identifier: F1M2K4

Text-mined or predicted regulation:
1. A0A8I6AVY6 acts on Lats1 [REACH; PMID 29093443]
2. A6IH00 acts on Lats1 [Sparser; PMID 32164878]
3. Prkg1 acts on Lats1 [NetworKIN; PMID 17570479]
4. Rps6ka3 acts on Lats1 [NetworKIN; PMID 17570479]
5. Sav1 (Protein salvador homolog 1) acts on Lats1 [REACH; PMID 34404733]
6. Wwc1 acts on Lats1 [REACH; PMID 23985307]
7. Cux1 induces transcription of Lats1 [ExTRI; PMID 19656388]
8. D4A0S1 induces transcription of Lats1 [ExTRI; PMID 20407010]
9. E2f4 regulates transcription of Lats1 [HTRIdb, PAZAR, DoRothEA confidence D; PMID 17531812]
10. Transcription factors without a cited paper, each regulates transcription of Lats1: A6IXY6, A6K7B1, Cebpb, Ep300, Jun, Maff, Sp1 [ENCODE-distal]; Esr1, Ets1, Tfap2c [PAZAR, DoRothEA confidence D]; Foxa1 [ENCODE-distal, PAZAR, DoRothEA confidence D]; Gata2 [HOCOMOCO, JASPAR, PAZAR, DoRothEA confidence C]; Gata3, Tal1 [HOCOMOCO, PAZAR, DoRothEA confidence C]; Mbd1 [ReMap, DoRothEA confidence D]
11. Phosphorylation at Ser464 by Rps6ka3 [KEA; PMID 17570479]
12. Phosphorylation at Thr1079 by Sav1 [REACH; PMID 34404733]